p53 signaling pathway - Oxyura jamaicensis (ruddy duck)
KEGG pathway oja04115
Organism: Oxyura jamaicensis (ruddy duck) (Eukaryotes > Animals > Birds > Anseriformes)
The steps and any description are KEGG's general ones. This genome's genes are matched to them by orthology.
Only part of this genome's gene assignments is listed here.
Class: Cellular Processes > Cell growth and death

## Interactions and regulation (reference wiring, genes placed by orthology)
- Key: -> activation, -| inhibition, => induced expression, =| repressed expression, --- binding, -+- dissociation, ..> indirect effect, -/- lost interaction, ... state change.
- 118160932 [CDKN1A] -| the complex of CDK6 + CCND2/CCND3; CCNE2/CCNE1
- SFN -| the complex of CDK1 + CCNB2
- ATR -> CHEK1 (phosphorylation)
- GADD45G -| the complex of CDK1 + CCNB2
- CASP8/118170095 [CASP8] -> CASP3
- SIAH1 ..> 118169798 [CYC]
- 118169798 [CYC] -> CASP9
- CASP9 -> CASP3
- BID ..> 118169798 [CYC]
- APAF1 -> CASP9
- MDM4 -> MDM2
- IGFBP3 -| IGF1

## Genes
- PTEN (118169436): phosphatidylinositol-3,4,5-trisphosphate 3-phosphatase and dual-specificity protein phosphatase PTEN [K01110; EC 3.1.3.16, 3.1.3.48, 3.1.3.67]
- APAF1 (118172547): apoptotic protease-activating factor [K02084]
- CDK1 (118168788): cyclin-dependent kinase 1 [K02087; EC 2.7.11.22, 2.7.11.23]
- CDK6 (118162527): cyclin-dependent kinase 6 [K02091; EC 2.7.11.22]
- BCL2 (118162203): apoptosis regulator Bcl-2 [K02161]
- CASP3 (118165640): caspase 3 [K02187; EC 3.4.22.56]
- CHEK1 (118177944): serine/threonine-protein kinase CHEK1 [K02216; EC 2.7.11.1]
- FAS (118168982): tumor necrosis factor receptor superfamily member 6 [K04390]
- CASP8 (118170094): caspase 8 [K04398; EC 3.4.22.61]
- 118170095: caspase 8 [K04398; EC 3.4.22.61]
- CASP9 (118177088): caspase 9 [K04399; EC 3.4.22.62]
- GADD45G (118156590): growth arrest and DNA-damage-inducible protein [K04402]
- SIAH1 (118172828): E3 ubiquitin-protein ligase SIAH1 [K04506; EC 2.3.2.27]
- BCL2L1 (118176798): Bcl-2-like 1 (apoptosis regulator Bcl-X) [K04570]
- BID (118178134): BH3 interacting domain death agonist [K04726]
- ATM (118167600): serine-protein kinase ATM [K04728; EC 2.7.11.1]
- IGF1 (118175517): insulin-like growth factor 1 [K05459]
- CD82 (118168066): CD82 antigen [K06509]
- 118160932: cyclin-dependent kinase inhibitor 1A [K06625]
- CCNE2 (118162153): G1/S-specific cyclin-E1 [K06626]
- CCNE1 (118172782): G1/S-specific cyclin-E1 [K06626]
- ATR (118171453): serine/threonine-protein kinase ATR [K06640; EC 2.7.11.1]
- MDM2 (118171089): E3 ubiquitin-protein ligase Mdm2 [K06643; EC 2.3.2.27]
- SFN (118177820): stratifin [K06644]
- TSC2 (118174608): tuberous sclerosis 2 [K07207]
- 118169798: cytochrome c, somatic-like [K08738]
- MDM4 (118178448): protein Mdm4 [K10127]
- PIDD1 (118167908): leucine-rich repeats and death domain-containing protein [K10130]
- PMAIP1 (118155734): phorbol-12-myristate-13-acetate-induced protein 1 [K10131]
- EI24 (118177948): etoposide-induced 2.4 mRNA [K10134]
- IGFBP3 (118162514): insulin-like growth factor-binding protein 3 [K10138]
- SERPINB5 (118162903): serpin B5 [K10139]
- DDB2 (118168673): DNA damage-binding protein 2 [K10140]
- SESN1 (118164104): sestrin 1/3 [K10141]
- 118166933: sestrin 1/3 [K10141]
- SESN3 (118168232): sestrin 1/3 [K10141]
- STEAP3 (118169648): metalloreductase STEAP3 [K10142; EC 1.16.1.-]
- COP1 (118170814): E3 ubiquitin-protein ligase RFWD2 [K10143; EC 2.3.2.27]
- RCHY1 (118165987): RING finger and CHY zinc finger domain-containing protein 1 [K10144; EC 2.3.2.27]
- CCNG1 (118173566): cyclin G1 [K10145]
- PPM1D (118176155): protein phosphatase 1D [K10147; EC 3.1.3.16]
- TP73 (118177212): tumor protein p73 [K10148]
- CCND2 (118157922): G1/S-specific cyclin-D2 [K10151]
- CCND3 (118178466): G1/S-specific cyclin-D3 [K10152]
- RRM2B (118162238): ribonucleoside-diphosphate reductase subunit M2 [K10808; EC 1.17.4.1]
- RRM2 (118165023): ribonucleoside-diphosphate reductase subunit M2 [K10808; EC 1.17.4.1]
- THBS1 (118168019): thrombospondin 1 [K16857]
- GORAB (118170779): RAB6-interacting Golgin [K19748]
- CCNB2 (118172377): G2/mitotic-specific cyclin-B2 [K21770]
- 118157569: ferroptosis suppressor protein 1 isoform X1 [K22745]
